Hexose metabolism in Sphingomonas xinjiangensis

Class: Carbohydrate metabolism. Proteins placed by automatic annotation (unreviewed entries).

Member: aldose 1-epimerase (EC 5.1.3.3). Genes: FHT02_002682 (A0A840YK30), FHT02_001459 (A0A840YPL9), FHT02_001539 (A0A840YPP8)
  alpha-D-glucose = beta-D-glucose [RHEA:10264]
